# Base excision repair - Caloranaerobacter azorensis
KEGG pathway cazo03410
Organism: Caloranaerobacter azorensis (Prokaryotes > Bacteria > other Bacillota > Caloranaerobacter)
The steps and any description are KEGG's general ones. This genome's genes are matched to them by orthology.
Class: Genetic Information Processing > Replication and repair

Base excision repair (BER) is the predominant DNA damage repair pathway for the processing of small base lesions, derived from oxidation and alkylation damages. BER is normally defined as DNA repair initiated by lesion-specific DNA glycosylases and completed by either of the two sub-pathways: short-patch BER where only one nucleotide is replaced and long-patch BER where 2-13 nucleotides are replaced. Each sub-pathway of BER relies on the formation of protein complexes that assemble at the site of the DNA lesion and facilitate repair in a coordinated fashion. This process of complex formation appears to provide an increase in specificity and efficiency to the BER pathway, thereby facilitating the maintenance of genome integrity by preventing the accumulation of highly toxic repair intermediates.

Genes:
- nth (G3A45_00855): endonuclease III [K10773; EC 3.2.2.-, 4.2.99.18]
- recJ (G3A45_03945): single-stranded-DNA-specific exonuclease RecJ [K07462; EC 3.1.-.-]
- polA (G3A45_04440): DNA polymerase I [K02335; EC 2.7.7.7]
- ligA (G3A45_08930): NAD-dependent DNA ligase LigA [K01972; EC 6.5.1.2]
- G3A45_09125: 8-oxoguanine DNA glycosylase [K03660; EC 3.2.2.-, 4.2.99.18]
- G3A45_12265: DNA-3-methyladenine glycosylase I [K01246; EC 3.2.2.20]
- G3A45_12860: uracil-DNA glycosylase [K21929; EC 3.2.2.27]
